# cell > cell death

Organism: Chlamydomonas reinhardtii
Source: MapMan bin assignment (MapMan 3, JGI v5.5)

cell > cell death > plants;protein (5):
CHLRE_06g278245v5, CHLRE_06g305650v5, CHLRE_17g724700v5, CHLRE_03g173450v5, CHLRE_17g724600v5

"cell > cell death > plants;misc (2):
- CHLRE_10g450550v5 (uncharacterized protein)
- CHLRE_13g583050v5 (uncharacterized protein)

Identifier: 31.5
Parent bin: cell
Child terms with annotated genes: cell > cell death > plants;protein (5); "cell > cell death > plants;misc (2)
